Carbohydrate-active enzymes of one genome, by CAZy family (locus or protein name [GenBank protein]).
Glycoside Hydrolases (GH) in 82 proteins; GlycosylTransferases (GT) in 48 proteins; Polysaccharide Lyases (PL) in 1 proteins; Carbohydrate Esterases (CE) in 4 proteins; Carbohydrate-Binding Modules (CBM) in 16 proteins

GH2
  LZE81_14430 [UII59504.1]
  LZE81_14420 [UII59502.1]
  LZE81_16495 [UII59857.1]
  LZE81_06530 [UII61624.1]
GH3
  LZE81_06355 (NagZ) [UII61593.1]
  LZE81_17710 [UII60068.1]
  LZE81_11470 [UII62354.1]
  LZE81_14425 [UII59503.1]
  LZE81_19800 [UII60433.1]
  LZE81_05195 [UII61385.1]
  LZE81_12060 [UII59070.1]
GH4
  LZE81_17830 [UII60092.1]
GH5
  LZE81_00755 [UII60598.1]
  LZE81_00760 [UII60599.1]
  LZE81_00750 [UII60597.1]
GH5+CBM2
  LZE81_02060 [UII60829.1]
GH9
  LZE81_07685 [UII61832.1]
GH10
  LZE81_19765 [UII60426.1]
  LZE81_19755 [UII60424.1]
GH13
  LZE81_17220 (TreS) [UII59979.1]
  LZE81_16060 [UII62406.1]
  LZE81_16945 (TreY) [UII59936.1]
GH15
  LZE81_14850 [UII59576.1]
  LZE81_19235 [UII60340.1]
GH18
  LZE81_14410 [UII59500.1]
GH19
  LZE81_09150 [UII62088.1]
GH20
  LZE81_14415 [UII59501.1]
GH23
  LZE81_12525 [UII59152.1]
  LZE81_02045 [UII60826.1]
  LZE81_16330 [UII59831.1]
GH23+CBM50
  LZE81_07235 [UII61752.1]
  LZE81_04595 [UII61278.1]
GH28
  LZE81_16675 [UII59888.1]
  LZE81_07795 [UII61851.1]
GH29
  LZE81_14405 [UII59499.1]
  LZE81_06255 [UII62299.1]
GH30
  LZE81_06525 [UII61623.1]
GH31
  LZE81_09735 [UII62191.1]
  LZE81_11600 [UII58990.1]
GH33
  LZE81_14485 [UII59514.1]
GH35
  LZE81_14450 [UII59508.1]
GH37
  LZE81_02050 (TreA) [UII60827.1]
GH42
  LZE81_01990 [UII60816.1]
GH43
  LZE81_07620 [UII61819.1]
  LZE81_19735 [UII60421.1]
GH43+CBM91
  LZE81_19805 [UII62453.1]
  LZE81_00320 [UII60526.1]
GH51
  LZE81_06160 [UII61558.1]
GH67
  LZE81_19820 [UII60436.1]
GH73
  LZE81_10595 (FlgJ) [UII58811.1]
GH77
  LZE81_16940 (MalQ) [UII59935.1]
GH89
  LZE81_16490 [UII59856.1]
  LZE81_16375 (fragment) [UII59838.1]
GH92
  LZE81_14445 [UII59507.1]
  LZE81_17230 (fragment) [UII59981.1]
GH94
  LZE81_19605 [UII60403.1]
GH97
  LZE81_06135 [UII61553.1]
GH98+CBM35
  LZE81_03570 [UII61112.1]
GH103
  LZE81_00685 [UII60591.1]
  LZE81_16670 (MltB) [UII59887.1]
  LZE81_11370 [UII58952.1]
GH108
  LZE81_08045 [UII61894.1]
GH113
  LZE81_03135 [UII61034.1]
GH121
  LZE81_07615 [UII61818.1]
GH125
  LZE81_14440 [UII59506.1]
GH127
  LZE81_13535 [UII59338.1]
GH144
  LZE81_08805 [UII62035.1]
GH146
  LZE81_06130 [UII61552.1]
  LZE81_07635 [UII61822.1]
GH186
  LZE81_19925 [UII60457.1]
GHnc
  LZE81_06080 [UII61543.1]
  LZE81_04875 (MltG) [UII61331.1]
  LZE81_16665 [UII59886.1]
GHnc+GH13
  LZE81_17225 [UII59980.1]
GT1
  LZE81_18025 [UII60123.1]
GT2
  LZE81_02220 [UII60859.1]
  LZE81_03125 [UII62270.1]
  LZE81_02150 (fragment) [UII60845.1]
  LZE81_10300 [UII58755.1]
  LZE81_02155 (fragment) [UII60846.1]
  LZE81_17310 [UII59994.1]
  LZE81_02770 (fragment) [UII60965.1]
  LZE81_19505 [UII60384.1]
  LZE81_14205 [UII59461.1]
  LZE81_03115 [UII61031.1]
  LZE81_02750 [UII60961.1]
  LZE81_16905 (MdoH) [UII59930.1]
  LZE81_19295 [UII60348.1]
GT2+GT2
  LZE81_02755 [UII60962.1]
GT2+GT2+GT4
  LZE81_10715 [UII62345.1]
GT2+GTnc
  LZE81_05410 [UII61427.1]
GT4
  LZE81_12290 [UII59113.1]
  LZE81_04470 [UII61262.1]
  LZE81_10265 [UII58748.1]
  LZE81_10260 [UII58747.1]
  LZE81_15925 [UII59761.1]
GT5
  LZE81_16925 (GlgA) [UII59933.1]
GT9
  LZE81_04640 [UII61286.1]
GT19
  LZE81_13090 (LpxB) [UII59259.1]
GT20
  LZE81_14855 (OtsA) [UII59577.1]
  LZE81_19625 [UII60406.1]
GT26
  LZE81_12265 [UII59108.1]
GT28
  LZE81_03415 (MurG) [UII61084.1]
GT30
  LZE81_15910 (WaaA) [UII59758.1]
GT41
  LZE81_03950 [UII62280.1]
GT51
  LZE81_14210 (MtgA) [UII59462.1]
  LZE81_15545 [UII59692.1]
  LZE81_05415 (MrcB) [UII61428.1]
  LZE81_05040 (PbpC) [UII61358.1]
GT70
  LZE81_12275 (fragment) [UII59110.1]
GT84+GH189+GH94
  LZE81_05215 [UII61389.1]
GT94
  LZE81_12285 [UII59112.1]
GT119
  LZE81_03410 (FtsW) [UII61083.1]
  LZE81_16685 (RodA) [UII59890.1]
GT121
  LZE81_17315 [UII59995.1]
  LZE81_15920 [UII59760.1]
GT138
  LZE81_13340 [UII59305.1]
GTnc
  LZE81_17320 [UII59996.1]
  LZE81_05245 [UII61395.1]
  LZE81_03090 [UII61026.1]
PL4
  LZE81_16195 [UII59808.1]
CE8
  LZE81_07800 [UII62317.1]
CE9
  LZE81_16345 (NagA) [UII59834.1]
CE11
  LZE81_03445 (LpxC) [UII61090.1]
CE20
  LZE81_19815 [UII60435.1]
CBM13+CBM13
  LZE81_05545 [UII61453.1]
CBM48+GH13
  LZE81_16930 [UII59934.1]
  LZE81_16935 (TreZ) [UII62416.1]
  LZE81_11160 (GlgX) [UII58915.1]
  LZE81_17215 (GlgB) [UII59978.1]
  LZE81_16955 (GlgX) [UII59938.1]
CBM50
  LZE81_17570 [UII60042.1]
  LZE81_08555 [UII61991.1]
  LZE81_17345 [UII60001.1]
CBM63
  LZE81_16510 [UII62409.1]

This is Xanthomonas translucens B1FA.